Organism: Halopseudomonas bauzanensis. Proteins placed by automatic annotation (unreviewed entries).

Sub-pathway: phenylpyruvate from prephenate
Step 1 of 1: prephenate dehydratase (EC 4.2.1.51); chorismate mutase (EC 5.4.99.5). Genes: SAMN04487855_0519 (A0A031M3P9)
  prephenate + H(+) = 3-phenylpyruvate + CO2 + H2O [RHEA:21648]
  chorismate = prephenate [RHEA:13897]

Pathway: L-phenylalanine biosynthesis (amino-acid biosynthesis) in Halopseudomonas bauzanensis.
